Hydrogen sulfide biosynthesis in Methylobacterium soli

Class: Sulfur metabolism. Proteins placed by automatic annotation (unreviewed entries).

Sub-pathway: sulfite from sulfate
Step 1 of 3: sulfate adenylyltransferase (EC 2.7.7.4). Genes: cysD (F6X53_03305, A0A6L3T3E7)
  sulfate + ATP + H(+) = adenosine 5'-phosphosulfate + diphosphate [RHEA:18133]
Step 2 of 3: adenylyl-sulfate kinase (EC 2.7.1.25). Genes: cysC (F6X53_16245, A0A6L3T483)
  adenosine 5'-phosphosulfate + ATP = 3'-phosphoadenylyl sulfate + ADP + H(+) [RHEA:24152]

Sub-pathway: hydrogen sulfide from sulfite (NADPH route)
Step 1 of 1: assimilatory sulfite reductase (NADPH) (EC 1.8.1.2). Genes: F6X53_03320 (A0A6L3T7A8), cysI (F6X53_03325, A0A6L3T7Z1)
  hydrogen sulfide + 3 NADP(+) + 3 H2O = sulfite + 3 NADPH + 4 H(+) [RHEA:13801]
